Organism: Campylorhamphus procurvoides. Proteins placed by automatic annotation (unreviewed entries).

Sub-pathway: GDP-L-fucose from GDP-alpha-D-mannose
Step 1 of 2: GDP-mannose 4,6-dehydratase (EC 4.2.1.47). Genes: Gmds (CAMPRO_R14152, A0A851N1J3)
  GDP-alpha-D-mannose = GDP-4-dehydro-alpha-D-rhamnose + H2O [RHEA:23820]
Step 2 of 2: GDP-L-fucose synthase (EC 1.1.1.271). Genes: Tsta3 (CAMPRO_R04347, A0A851MGF5)
  GDP-beta-L-fucose + NADP(+) = GDP-4-dehydro-alpha-D-rhamnose + NADPH + H(+) [RHEA:18885]

Pathway: GDP-L-fucose biosynthesis via de novo pathway (nucleotide-sugar biosynthesis) in Campylorhamphus procurvoides.
